Pathway: Fructose and mannose metabolism - Brevibacillus formosus
KEGG pathway bfm00051
Organism: Brevibacillus formosus (Prokaryotes > Bacteria > Bacilli > Brevibacillus)
Projected from a reference pathway through KEGG orthologs, so not all of it need apply to this organism.
Class: Metabolism > Carbohydrate metabolism

## GDP-Man biosynthesis, Fru-6P => GDP-Man (module M01000, complete in this genome)
1) D-Fructose 6-phosphate <=> D-Mannose 6-phosphate. D-Mannose 6-phosphate <=> D-Fructose 6-phosphate (R00772, EC 5.3.1.8). Catalysed by glucose/mannose-6-phosphate isomerase: BP422_24610.
2) D-Mannose 6-phosphate <=> D-Mannose 1-phosphate (R01818, EC 5.4.2.8). Catalysed by mannose-1-phosphate guanylyltransferase / phosphomannomutase: BP422_14270.
3) D-Mannose 1-phosphate => GDP-mannose. GTP + D-Mannose 1-phosphate <=> Diphosphate + GDP-mannose (R00885, EC 2.7.7.13). Catalysed by mannose-1-phosphate guanylyltransferase: BP422_03900; mannose-1-phosphate guanylyltransferase / phosphomannomutase: BP422_14270.

## GDP-D-Rha biosynthesis, GDP-Man => GDP-D-Rha (module M01018, complete in this genome)
1) GDP-mannose => GDP-4-dehydro-6-deoxy-D-mannose. GDP-mannose <=> GDP-4-dehydro-6-deoxy-D-mannose + H2O (R00888, EC 4.2.1.47). Catalysed by GDPmannose 4,6-dehydratase: BP422_03975.
2) GDP-4-dehydro-6-deoxy-D-mannose <=> GDP-6-deoxy-D-mannose. GDP-6-deoxy-D-mannose + NAD+ <=> GDP-4-dehydro-6-deoxy-D-mannose + NADH + H+ (R03397, EC 1.1.1.281). Catalysed by GDP-4-dehydro-6-deoxy-D-mannose reductase: BP422_03945. Alternatively: GDP-6-deoxy-D-mannose + NADP+ <=> GDP-4-dehydro-6-deoxy-D-mannose + NADPH + H+ (R03399, EC 1.1.1.281). Catalysed by GDP-4-dehydro-6-deoxy-D-mannose reductase: BP422_03945.

## Further reactions
  GDP-4-dehydro-6-deoxy-D-mannose => GDP-L-fucose. GDP-L-fucose + NADP+ <=> GDP-4-dehydro-6-deoxy-D-mannose + NADPH + H+ (R05692, EC 1.1.1.271). Catalysed by GDP-L-fucose synthase: BP422_03935.
  D-Fructose => D-Fructose 6-phosphate. ATP + D-Fructose <=> ADP + D-Fructose 6-phosphate (R00760, EC 2.7.1.4). Catalysed by fructokinase: BP422_19170.
  D-Fructose 6-phosphate => D-Fructose 1,6-bisphosphate. ATP + D-Fructose 6-phosphate <=> ADP + D-Fructose 1,6-bisphosphate (R00756, EC 2.7.1.11). Catalysed by 6-phosphofructokinase 1: BP422_02050.
  D-Fructose 1,6-bisphosphate => D-Fructose 6-phosphate. D-Fructose 1,6-bisphosphate + H2O <=> D-Fructose 6-phosphate + Orthophosphate (R00762, EC 3.1.3.11). Catalysed by fructose-1,6-bisphosphatase II: BP422_19850, BP422_23105.
  D-Fructose 1,6-bisphosphate <=> D-Glyceraldehyde 3-phosphate. D-Fructose 1,6-bisphosphate <=> Glycerone phosphate + D-Glyceraldehyde 3-phosphate (R01068, EC 4.1.2.13). Catalysed by fructose-bisphosphate aldolase, class II: BP422_23120.
  D-Glyceraldehyde 3-phosphate <=> Glycerone phosphate (R01015, EC 5.3.1.1). Catalysed by triosephosphate isomerase (TIM): BP422_22175.
  D-Fructose 1-phosphate <=> Glycerone phosphate + D-Glyceraldehyde (R02568, EC 4.1.2.13). Catalysed by fructose-bisphosphate aldolase, class II: BP422_23120.
  D-Fructose 1-phosphate => D-Fructose 1,6-bisphosphate. ATP + D-Fructose 1-phosphate <=> ADP + D-Fructose 1,6-bisphosphate (R13203, EC 2.7.1.56). Catalysed by 1-phosphofructokinase: BP422_24750.
  D-Fructose => D-Fructose 1-phosphate. Protein N(pi)-phospho-L-histidine + D-Fructose <=> Protein histidine + D-Fructose 1-phosphate (R03232, EC 2.7.1.202). Catalysed by fructose PTS system EIIBC or EIIC component: BP422_24745.
  D-Allose 6-phosphate <=> D-Allulose 6-phosphate (R09030, EC 5.3.1.6). Catalysed by ribose 5-phosphate isomerase B: BP422_23030.

## Compounds on the reference map, across all species
D-Fructose 6-phosphate; D-Fructose; GDP-mannose; Glycerone phosphate; D-Glyceraldehyde 3-phosphate; D-Mannose; (S)-Lactate; L-Sorbose; alpha-D-Glucose; D-Mannose 6-phosphate; GDP-L-fucose; D-Fructose 1,6-bisphosphate; Mannitol; (S)-Lactaldehyde; Mannan; L-Rhamnose; D-Glyceraldehyde; D-Mannose 1-phosphate; D-Mannitol 1-phosphate; beta-D-Fructose 2,6-bisphosphate; D-Sorbitol; L-Rhamnulose; GDP-D-mannuronate; L-Fucose; D-Fructose 1-phosphate; Sorbitol 6-phosphate; L-Fuculose 1-phosphate; L-Rhamnulose 1-phosphate; GDP-4-dehydro-6-deoxy-D-mannose; Fructan; D-Allose; L-Fuconate; L-Fuculose; (Alginate)n; L-Rhamnonate; L-Rhamnofuranose; 1,4-beta-D-Mannan; Sorbose 1-phosphate; D-Allose 6-phosphate; GDP-6-deoxy-D-talose; L-Fucose 1-phosphate; L-Rhamnono-1,4-lactone; GDP-6-deoxy-D-mannose; beta-D-Fructose 2-phosphate; 2-Dehydro-3-deoxy-L-fuconate; 2-Dehydro-3-deoxy-L-rhamnonate; (beta-D-Mannuronate)n; Oligouronide with 4-deoxy-alpha-L-erythro-hex-4-enopyranuronosyl group; ADP-mannose; 2-(alpha-D-Mannosyl)-3-phosphoglycerate; 2-O-(alpha-D-Mannosyl)-D-glycerate; L-Fucono-1,5-lactone; D-Allulose 6-phosphate; 2,4-Diketo-3-deoxy-L-fuconate; alpha-L-Fucopyranose; beta-L-Fucopyranose

## Modules complete in this genome
  GDP-L-Fuc biosynthesis, GDP-Man => GDP-L-Fuc (M01016)
  GDP-Man biosynthesis, Fru-6P => GDP-Man (M01000)
  GDP-D-Rha biosynthesis, GDP-Man => GDP-D-Rha (M01018)

## Related pathways
  Glycolysis / Gluconeogenesis; Galactose metabolism; Ascorbate and aldarate metabolism; Amino sugar and nucleotide sugar metabolism; Pyruvate metabolism
